L-proline degradation into L-glutamate in Fusarium tjaetaba

Class: Amino-acid degradation. Proteins placed by automatic annotation (unreviewed entries).

Sub-pathway: L-glutamate from L-proline
Step 2 of 2: L-glutamate gamma-semialdehyde dehydrogenase (EC 1.2.1.88). Genes: FTJAE_10978 (A0A8H5QWL3), FTJAE_919 (A0A8H5SCV5), FTJAE_201 (A0A8H5SD86)
  L-glutamate 5-semialdehyde + NAD(+) + H2O = L-glutamate + NADH + 2 H(+) [RHEA:30235]
